Organism: Saccharum spontaneum
Source: MapMan bin assignment (PLAZA 5.0)

13-lipoxygenase (13):
Sspon.01G0004390-1P, Sspon.04G0015930-1A, Sspon.04G0015930-1P, Sspon.04G0015930-2D, Sspon.04G0019150-1A, Sspon.04G0019150-2D, Sspon.04G0019180-1A, Sspon.04G0019180-1P, Sspon.04G0019180-2C, Sspon.05G0010510-3C, Sspon.06G0001670-1A, Sspon.06G0001670-2C, Sspon.06G0001670-3D

Allene oxidase synthase (6):
Sspon.01G0049070-3D Sspon.01G0049070-2C Sspon.01G0049070-1B Sspon.01G0049070-1T Sspon.01G0036320-2D Sspon.01G0036320-1B

Allene oxidase cyclase (4):
Sspon.01G0012880-4D Sspon.01G0012880-2B Sspon.01G0012880-3C Sspon.01G0012880-1A

Oxophytodienoate export protein (4):
Sspon.02G0038910-1B, Sspon.02G0038910-1P, Sspon.02G0038910-2C, Sspon.02G0038910-3D

Oxophytodienoate reductase (3):
Sspon.08G0010980-1A, Sspon.08G0010980-2B, Sspon.08G0010980-3C

OPC-8:CoA synthetase (4):
Sspon.01G0001960-1A, Sspon.01G0001960-3C, Sspon.01G0001960-4D, Sspon.01G0001960-2B

OPC-8:CoA oxidase (5):
Sspon.08G0024540-1B, Sspon.08G0014240-3D, Sspon.08G0024540-2D, Sspon.08G0014240-1A, Sspon.08G0014240-2B

Acyl-CoA thioesterase (2):
Sspon.05G0005510-2B, Sspon.05G0005510-3D

MapMan bin: Phytohormone action > jasmonic acid > biosynthesis
Identifier: 11.7.1
Parent bin: Phytohormone action > jasmonic acid
Child terms with annotated genes: Phytohormone action > jasmonic acid > biosynthesis > 13-lipoxygenase (LOX) (13); Phytohormone action > jasmonic acid > biosynthesis > allene oxidase synthase (AOS) (6); Phytohormone action > jasmonic acid > biosynthesis > allene oxidase cyclase (AOC) (4); Phytohormone action > jasmonic acid > biosynthesis > oxophytodienoate export protein (JASSY) (4); Phytohormone action > jasmonic acid > biosynthesis > oxophytodienoate reductase (OPR3) (3); Phytohormone action > jasmonic acid > biosynthesis > OPC-8:CoA synthetase (ACS) (4); Phytohormone action > jasmonic acid > biosynthesis > OPC-8:CoA oxidase (ACX1) (5); Phytohormone action > jasmonic acid > biosynthesis > acyl-CoA thioesterase (ACH) (2)
